L-histidine biosynthesis in Caballeronia humi

Class: Amino-acid biosynthesis. Proteins placed by automatic annotation (unreviewed entries).

Sub-pathway: L-histidine from 5-phospho-alpha-D-ribose 1-diphosphate
Step 1 of 9: ATP phosphoribosyltransferase (EC 2.4.2.17). Genes: hisG (AWB65_03640, A0A158HPC5)
  1-(5-phospho-beta-D-ribosyl)-ATP + diphosphate = 5-phospho-alpha-D-ribose 1-diphosphate + ATP [RHEA:18473]
Step 2 of 9: phosphoribosyl-ATP diphosphatase (EC 3.6.1.31). Genes: hisE (AWB65_03631, A0A158HP61)
  1-(5-phospho-beta-D-ribosyl)-ATP + H2O = 1-(5-phospho-beta-D-ribosyl)-5'-AMP + diphosphate + H(+) [RHEA:22828]
Step 3 of 9: phosphoribosyl-AMP cyclohydrolase (EC 3.5.4.19); phosphoribosyl-ATP diphosphatase (EC 3.6.1.31). Genes: hisI (AWB65_03632, A0A158HPJ0)
  1-(5-phospho-beta-D-ribosyl)-5'-AMP + H2O = 1-(5-phospho-beta-D-ribosyl)-5-[(5-phospho-beta-D-ribosylamino)methylideneamino]imidazole-4-carboxamide [RHEA:20049]
  1-(5-phospho-beta-D-ribosyl)-ATP + H2O = 1-(5-phospho-beta-D-ribosyl)-5'-AMP + diphosphate + H(+) [RHEA:22828]
Step 4 of 9: 1-(5-phosphoribosyl)-5-[(5-phosphoribosylamino)methylideneamino]imidazole-4-carboxamide isomerase (EC 5.3.1.16). Genes: hisA (AWB65_03634, A0A158HRA3)
  1-(5-phospho-beta-D-ribosyl)-5-[(5-phospho-beta-D-ribosylamino)methylideneamino]imidazole-4-carboxamide = 5-[(5-phospho-1-deoxy-D-ribulos-1-ylimino)methylamino]-1-(5-phospho-beta-D-ribosyl)imidazole-4-carboxamide [RHEA:15469]
Step 5 of 9: imidazole glycerol-phosphate synthase (EC 4.3.2.10). Genes: hisF (AWB65_03633, A0A158HPK3)
  5-[(5-phospho-1-deoxy-D-ribulos-1-ylimino)methylamino]-1-(5-phospho-beta-D-ribosyl)imidazole-4-carboxamide + L-glutamine = D-erythro-1-(imidazol-4-yl)glycerol 3-phosphate + 5-amino-1-(5-phospho-beta-D-ribosyl)imidazole-4-carboxamide + L-glutamate + H(+) [RHEA:24793]
Step 5 of 9: imidazole glycerol-phosphate synthase (EC 4.3.2.10); glutaminase (EC 3.5.1.2). Genes: hisH (AWB65_03635, A0A158HQP5)
  5-[(5-phospho-1-deoxy-D-ribulos-1-ylimino)methylamino]-1-(5-phospho-beta-D-ribosyl)imidazole-4-carboxamide + L-glutamine = D-erythro-1-(imidazol-4-yl)glycerol 3-phosphate + 5-amino-1-(5-phospho-beta-D-ribosyl)imidazole-4-carboxamide + L-glutamate + H(+) [RHEA:24793]
  L-glutamine + H2O = L-glutamate + NH4(+) [RHEA:15889]
Step 6 of 9: imidazoleglycerol-phosphate dehydratase (EC 4.2.1.19). Genes: hisB (AWB65_03637, A0A158HRD2)
  D-erythro-1-(imidazol-4-yl)glycerol 3-phosphate = 3-(imidazol-4-yl)-2-oxopropyl phosphate + H2O [RHEA:11040]
Step 7 of 9: histidinol-phosphate transaminase (EC 2.6.1.9). Genes: hisC (AWB65_00456, A0A158F1J8), hisC (AWB65_02803, A0A158H1E9), hisC (AWB65_03638, A0A158HPF4)
  L-histidinol phosphate + 2-oxoglutarate = 3-(imidazol-4-yl)-2-oxopropyl phosphate + L-glutamate [RHEA:23744]
Step 9 of 9: histidinol dehydrogenase (EC 1.1.1.23). Genes: hisD (AWB65_03639, A0A158HQA3)
  L-histidinol + 2 NAD(+) + H2O = L-histidine + 2 NADH + 3 H(+) [RHEA:20641]

Not placed at a step:
Other members. Genes: hisZ (AWB65_01129, A0A158FPI6)
